Pathway: Monobactam biosynthesis - Erwinia sorbitola
KEGG pathway erwi00261
Organism: Erwinia sorbitola (Prokaryotes > Bacteria > Enterobacteria > Erwinia)
Genes are placed on KEGG's reference pathway by orthology. The organism may not use every step.
Class: Metabolism > Biosynthesis of other secondary metabolites

Reactions
* L-4-Hydroxyphenylglycine + L-Arginine + L-Serine => Nocardicin G. 5 ATP + 3 L-4-Hydroxyphenylglycine + L-Arginine + L-Serine + H2O <=> 5 AMP + 5 Diphosphate + Nocardicin G + L-4-Hydroxyphenylglycyl-L-arginine (R10880). Catalysed by MbtH protein: GN242_07965.
* L-Aspartate => 4-Phospho-L-aspartate. ATP + L-Aspartate <=> ADP + 4-Phospho-L-aspartate (R00480, EC 2.7.2.4). Catalysed by aspartate kinase: lysC (GN242_19600); bifunctional aspartokinase / homoserine dehydrogenase 1: thrA (GN242_17930); bifunctional aspartokinase / homoserine dehydrogenase 2: GN242_20400.
* Sulfate => Adenylyl sulfate. ATP + Sulfate <=> Diphosphate + Adenylyl sulfate (R00529, EC 2.7.7.4). Catalysed by sulfate adenylyltransferase subunit 1: cysN (GN242_04280); sulfate adenylyltransferase subunit 2: cysD (GN242_04275).
* Pyruvate + L-Aspartate 4-semialdehyde => (2S,4S)-4-Hydroxy-2,3,4,5-tetrahydrodipicolinate. L-Aspartate 4-semialdehyde + Pyruvate <=> (2S,4S)-4-Hydroxy-2,3,4,5-tetrahydrodipicolinate + H2O (R10147, EC 4.3.3.7). Catalysed by 4-hydroxy-tetrahydrodipicolinate synthase: GN242_00035, dapA (GN242_05450), GN242_16605.
* (2S,4S)-4-Hydroxy-2,3,4,5-tetrahydrodipicolinate => 2,3,4,5-Tetrahydrodipicolinate. 2,3,4,5-Tetrahydrodipicolinate + NAD+ + H2O <=> (2S,4S)-4-Hydroxy-2,3,4,5-tetrahydrodipicolinate + NADH + H+ (R04198, EC 1.17.1.8). Catalysed by 4-hydroxy-tetrahydrodipicolinate reductase: dapB (GN242_17815).
* (2S,4S)-4-Hydroxy-2,3,4,5-tetrahydrodipicolinate => 2,3,4,5-Tetrahydrodipicolinate. 2,3,4,5-Tetrahydrodipicolinate + NADP+ + H2O <=> (2S,4S)-4-Hydroxy-2,3,4,5-tetrahydrodipicolinate + NADPH + H+ (R04199, EC 1.17.1.8). Catalysed by 4-hydroxy-tetrahydrodipicolinate reductase: dapB.

Other genes on the map
* asd (GN242_01380): aspartate-semialdehyde dehydrogenase [K00133; EC 1.2.1.11]
